# Multi-process regulation > phosphatidylinositol and inositol phosphate system > biosynthesis > phosphatidylinositol kinase activities > phosphatidylinositol 3-phosphate 5-kinase (FAB1)

Organism: Erigeron canadensis
Source: MapMan bin assignment (PLAZA 5.0)

Genes assigned to this bin (6):
- ECA234G0315
- ECA247G0075
- ECA234G4096
- ECA233G1470
- ECA232G1434
- ECA247G1704

Identifier: 27.5.1.4.4
Parent bin: Multi-process regulation > phosphatidylinositol and inositol phosphate system > biosynthesis > phosphatidylinositol kinase activities
